Organism: Sorghum bicolor
Source: MapMan bin assignment (PLAZA 5.0)

Catalytic protein (2):
LOC8063952, LOC8071181

MapMan bin: Lipid metabolism > fatty acid biosynthesis > endoplasmic reticulum-localized fatty acid elongase (FAE) system > very long chain fatty acid elongation
Identifier: 5.1.6.2
Parent bin: Lipid metabolism > fatty acid biosynthesis > endoplasmic reticulum-localized fatty acid elongase (FAE) system
Child terms with annotated genes: Lipid metabolism > fatty acid biosynthesis > endoplasmic reticulum-localized fatty acid elongase (FAE) system > very long chain fatty acid elongation > catalytic protein (CER2) (2)
